Pathway: beta-Lactam resistance - Hypericibacter terrae
KEGG pathway htq01501
Organism: Hypericibacter terrae (Prokaryotes > Bacteria > Alphaproteobacteria > Hypericibacter)
Projected from a reference pathway through KEGG orthologs, so not all of it need apply to this organism.
Class: Human Diseases > Drug resistance: antimicrobial

Interactions and regulation (reference wiring, genes placed by orthology)
- Key: -> activation, -| inhibition, => induced expression, =| repressed expression, --- binding, -+- dissociation, ..> indirect effect, -/- lost interaction, ... state change.
- FRZ44_07050 [penP] -| beta-Lactam antibiotics
- beta-Lactam antibiotics -| FRZ44_00210 [mrcA]/FRZ44_14710 [mrcA]; FRZ44_12030 [mrdA]; FRZ44_11320 [ftsI]; the complex of bpeB group (bpeB, FRZ44_53290 [acrB], FRZ44_19420 [acrB], FRZ44_35090 [acrB]) + FRZ44_53300 [acrA] group (FRZ44_53300 [acrA], FRZ44_35100 [acrA], FRZ44_06170 [acrA], FRZ44_19430 [acrA]) + opmQ/FRZ44_40360 [tolC]
- beta-Lactam antibiotics -> FRZ44_51110 [ampG]; FRZ44_41880 [oppA] group (FRZ44_41880 [oppA], FRZ44_41890 [oppB], FRZ44_41900 [oppC], FRZ44_41910 [oppD], FRZ44_41920 [oppF]) (indirect effect)
- FRZ44_41880 [oppA] group -> FRZ44_26940 [nagZ] (indirect effect)
- FRZ44_51110 [ampG] -> FRZ44_26940 [nagZ] (indirect effect)

Genes
- FRZ44_51110: MFS transporter [K08218]
- FRZ44_26940: glycosyl hydrolase [K01207; EC 3.2.1.52]
- FRZ44_41880: ABC transporter substrate-binding protein [K15580]
- FRZ44_41890: ABC transporter [K15581]
- FRZ44_41900: peptide ABC transporter permease [K15582]
- FRZ44_41910: ABC transporter ATP-binding protein [K15583]
- FRZ44_41920: ABC transporter ATP-binding protein [K10823]
- FRZ44_07050: beta-lactamase [K17836; EC 3.5.2.6]
- FRZ44_53300: MexH family multidrug efflux RND transporter periplasmic adaptor subunit [K03585]
- FRZ44_35100: hemolysin D [K03585]
- FRZ44_06170: hemolysin D [K03585]
- FRZ44_19430: MexH family multidrug efflux RND transporter periplasmic adaptor subunit [K03585]
- FRZ44_53290: acriflavin resistance protein [K18138]
- bpeB (FRZ44_06160): RND family acriflavine resistance protein [K18138]
- FRZ44_19420: acriflavine resistance protein B [K18138]
- FRZ44_35090: transporter [K18138]
- opmQ (FRZ44_03890): putative outer membrane protein [K18139]
- FRZ44_40360: type I secretion protein TolC [K12340]
- FRZ44_00210: penicillin-binding protein 1A [K05366; EC 2.4.99.28, 3.4.16.4]
- FRZ44_14710: penicillin-binding protein 1A [K05366; EC 2.4.99.28, 3.4.16.4]
- FRZ44_12030: peptidoglycan glycosyltransferase [K05515; EC 3.4.16.4]
- FRZ44_11320: peptidoglycan glycosyltransferase [K03587; EC 3.4.16.4]
